MapMan bin: Cellular respiration > oxidative phosphorylation > ATP synthase complex > peripheral MF1 subcomplex
Species: Coffea canephora
Database: MapMan bin assignment (PLAZA 5.0)
Identifier: 2.4.6.2
Parent bin: Cellular respiration > oxidative phosphorylation > ATP synthase complex
Child terms with annotated genes: Cellular respiration > oxidative phosphorylation > ATP synthase complex > peripheral MF1 subcomplex > subunit beta (2); Cellular respiration > oxidative phosphorylation > ATP synthase complex > peripheral MF1 subcomplex > subunit gamma (1); Cellular respiration > oxidative phosphorylation > ATP synthase complex > peripheral MF1 subcomplex > subunit delta/OSCP (1); Cellular respiration > oxidative phosphorylation > ATP synthase complex > peripheral MF1 subcomplex > subunit delta_ (2); Cellular respiration > oxidative phosphorylation > ATP synthase complex > peripheral MF1 subcomplex > subunit epsilon (1)

Cellular respiration > oxidative phosphorylation > ATP synthase complex > peripheral MF1 subcomplex > subunit beta (2):
- Cc07_g08400
- Cc11_g09180

Cellular respiration > oxidative phosphorylation > ATP synthase complex > peripheral MF1 subcomplex > subunit gamma (1):
- Cc03_g13130

Cellular respiration > oxidative phosphorylation > ATP synthase complex > peripheral MF1 subcomplex > subunit delta/OSCP (1):
Cc02_g27920

Cellular respiration > oxidative phosphorylation > ATP synthase complex > peripheral MF1 subcomplex > subunit delta_ (2):
Cc02_g04940, Cc02_g25550

Cellular respiration > oxidative phosphorylation > ATP synthase complex > peripheral MF1 subcomplex > subunit epsilon (1):
- Cc01_g08930
